NAD(+) biosynthesis in Nocardioides soli

Class: Cofactor biosynthesis. Proteins placed by automatic annotation (unreviewed entries).

Sub-pathway: iminoaspartate from L-aspartate (oxidase route)
Step 1 of 1: L-aspartate oxidase (EC 1.4.3.16). Genes: FHU40_002569 (A0A7W4Z2D3)
  L-aspartate + O2 = iminosuccinate + H2O2 [RHEA:25876]

Sub-pathway: nicotinate D-ribonucleotide from nicotinate
Step 1 of 1: nicotinate phosphoribosyltransferase (EC 6.3.4.21). Genes: FHU40_000881 (A0A7W4VSP3)
  5-phospho-alpha-D-ribose 1-diphosphate + nicotinate + ATP + H2O = nicotinate beta-D-ribonucleotide + ADP + phosphate + diphosphate [RHEA:36163]

Sub-pathway: quinolinate from L-kynurenine
Step 2 of 3: kynureninase (EC 3.7.1.3). Genes: FHU40_003408 (A0A7W4VXN7)
  3-hydroxy-L-kynurenine + H2O = 3-hydroxyanthranilate + L-alanine + H(+) [RHEA:25143]
  L-kynurenine + H2O = anthranilate + L-alanine + H(+) [RHEA:16813]

Sub-pathway: quinolinate from iminoaspartate
Step 1 of 1: quinolinate synthase (EC 2.5.1.72). Genes: nadA (FHU40_000242, A0A7W4Z060)
  iminosuccinate + dihydroxyacetone phosphate = quinolinate + phosphate + 2 H2O + H(+) [RHEA:25888]

Sub-pathway: nicotinate D-ribonucleotide from quinolinate
Step 1 of 1: nicotinate-nucleotide diphosphorylase (carboxylating) (EC 2.4.2.19). Genes: FHU40_002570 (A0A7W4Z1B7)
  nicotinate beta-D-ribonucleotide + CO2 + diphosphate = quinolinate + 5-phospho-alpha-D-ribose 1-diphosphate + 2 H(+) [RHEA:12733]

Sub-pathway: deamido-NAD(+) from nicotinate D-ribonucleotide
Step 1 of 1: nicotinate-nucleotide adenylyltransferase (EC 2.7.7.18). Genes: nadD (FHU40_003507, A0A7W4VXN2)
  nicotinate beta-D-ribonucleotide + ATP + H(+) = deamido-NAD(+) + diphosphate [RHEA:22860]

Sub-pathway: NAD(+) from deamido-NAD(+) (L-Gln route)
Step 1 of 1: NAD(+) synthase (glutamine-hydrolyzing) (EC 6.3.5.1). Genes: nadE (FHU40_003959, A0A7W4VYJ0)
  deamido-NAD(+) + L-glutamine + ATP + H2O = L-glutamate + AMP + diphosphate + NAD(+) + H(+) [RHEA:24384]
